Phosphatidylinositol phosphate biosynthesis in Yimella lutea

Class: Phospholipid metabolism. Proteins placed by automatic annotation (unreviewed entries).

Member. Genes: FB459_1804 (A0A542EG72)
  1,2-di-(9Z-octadecenoyl)-sn-glycero-3-cytidine-5'-diphosphate + 1D-myo-inositol 3-phosphate = 1,2-di-(9Z-octadecenoyl)-sn-glycero-3-phospho-(1D-myo-inositol-3-phosphate) + CMP + H(+) [RHEA:61216]
  a CDP-1,2-diacyl-sn-glycerol + 1D-myo-inositol 3-phosphate = a 1,2-diacyl-sn-glycero-3-phospho-(1D-myo-inositol-3-phosphate) + CMP + H(+) [RHEA:60504]
